Fatty acid degradation - Rathayibacter tanaceti
KEGG pathway rte00071
Organism: Rathayibacter tanaceti (Prokaryotes > Bacteria > Actinomycetota > Rathayibacter)
The steps and any description are KEGG's general ones. This genome's genes are matched to them by orthology.
Only part of this genome's gene assignments is listed here.
Class: Metabolism > Lipid metabolism

Reactions
* 3-Oxopalmitoyl-CoA <=> Tetradecanoyl-CoA + Acetyl-CoA. Tetradecanoyl-CoA + Acetyl-CoA <=> CoA + 3-Oxopalmitoyl-CoA (R03991, EC 2.3.1.16). Catalysed by acetyl-CoA acyltransferase: GSU10_07600.
* 3-Oxotetradecanoyl-CoA <=> Lauroyl-CoA + Acetyl-CoA. Lauroyl-CoA + Acetyl-CoA <=> CoA + 3-Oxotetradecanoyl-CoA (R03858, EC 2.3.1.16). Catalysed by acetyl-CoA acyltransferase: GSU10_07600.
* 3-Oxododecanoyl-CoA <=> Decanoyl-CoA + Acetyl-CoA. Decanoyl-CoA + Acetyl-CoA <=> CoA + 3-Oxododecanoyl-CoA (R04742, EC 2.3.1.16). Catalysed by acetyl-CoA acyltransferase: GSU10_07600.
* 3-Oxodecanoyl-CoA <=> Octanoyl-CoA + Acetyl-CoA. Octanoyl-CoA + Acetyl-CoA <=> CoA + 3-Oxodecanoyl-CoA (R03778, EC 2.3.1.16). Catalysed by acetyl-CoA acyltransferase: GSU10_07600.
* 3-Oxooctanoyl-CoA <=> Hexanoyl-CoA + Acetyl-CoA. Hexanoyl-CoA + Acetyl-CoA <=> CoA + 3-Oxooctanoyl-CoA (R04747, EC 2.3.1.16). Catalysed by acetyl-CoA acyltransferase: GSU10_07600.
* 3-Oxohexanoyl-CoA <=> Butanoyl-CoA + Acetyl-CoA. Acetyl-CoA + Butanoyl-CoA <=> CoA + 3-Oxohexanoyl-CoA (R01177, EC 2.3.1.16, 2.3.1.9). Catalysed by acetyl-CoA C-acetyltransferase: GSU10_10825; acetyl-CoA acyltransferase: GSU10_07600.
* Acetoacetyl-CoA <=> Acetyl-CoA. 2 Acetyl-CoA <=> CoA + Acetoacetyl-CoA (R00238, EC 2.3.1.16, 2.3.1.9). Catalysed by acetyl-CoA C-acetyltransferase: GSU10_10825; acetyl-CoA acyltransferase: GSU10_07600.
* Hexadecanoic acid <=> Palmitoyl-CoA. ATP + Hexadecanoic acid + CoA <=> AMP + Palmitoyl-CoA + Diphosphate (R01280, EC 6.2.1.3). Catalysed by long-chain-fatty-acid---CoA ligase: GSU10_06310, GSU10_08100, GSU10_10815, GSU10_11680.
* Glutaryl-CoA => Crotonoyl-CoA. Glutaryl-CoA + FAD <=> FADH2 + Crotonoyl-CoA + CO2 (R02487, EC 1.3.8.6). Catalysed by glutaryl-CoA dehydrogenase: GSU10_10410.

Modules complete in this genome
* beta-Oxidation, acyl-CoA synthesis (M00086)
